Integrated stress response (ISR) signaling pathway - Halanaerobium hydrogeniformans
KEGG pathway has04156
Organism: Halanaerobium hydrogeniformans (Prokaryotes > Bacteria > Clostridia > Halanaerobium)
Derived from the reference map by orthology, which does not show that the pathway is active here.
Class: Cellular Processes > Cell growth and death

[Genes]
  Halsa_1684: chaperone protein DnaK [K04043]
  Halsa_1852: chaperonin GroEL [K04077; EC 5.6.1.7]
  Halsa_R0038: tRNA-Met [K14230]
  Halsa_R0047: tRNA-Met [K14230]
  Halsa_R0064: tRNA-Met [K14230]
  Halsa_R0066: tRNA-Met [K14230]
